avenacin biosynthesis, initial reactions

Organism: Cajanus Cajan
Source: PigeonpeaCyc enzyme list, placed on PMN pathways by enzyme name (computationally predicted pathway/genome database)

Steps:
1. (3S)-2,3-epoxy-2,3-dihydrosqualene => β-amyrin (EC 5.4.99.39; RXN-7570)
   enzyme: beta-amyrin synthase, encoded by CAJAN_05284.1, CAJAN_00021.1
2. (3S)-2,3-epoxy-2,3-dihydrosqualene => cycloartenol (EC 5.4.99.8; CYCLOARTENOL-SYNTHASE-RXN)
   enzyme: cycloartenol synthase, encoded by CAJAN_15398.1, CAJAN_15399.1

Genes (4): CAJAN_05284.1, CAJAN_00021.1, CAJAN_15398.1, CAJAN_15399.1

Identifier: PWY-6115
Pathway class: Triterpenoid Biosynthesis
Linked pathways: cycloartenol -> phytosterol biosynthesis (plants); (3S)-2,3-epoxy-2,3-dihydrosqualene -> epoxysqualene biosynthesis
Evidence in the reference record: computational

Summary (from the reference record of this pathway):
avenacin is a antifungal saponins in which the aglycones are β-amyrin-derived pentacyclic triterpenoids esterified with either N-methylanthranilic acid or benzoic acid, and the sugar unit is a branched trisaccharide. They are found exclusively in Avena oat roots and have been implicated in the resistance of Avena seedlings to the fungal soil pathogen Gaeumannomyces graminis var. tritici, the causal agent of `take-all' disease of wheat and barley. The pentacyclic triterpenoid part of the avenacins, in common with the tetracyclic triterpenoid ring system of the phytosterols and their conjugates, is formed from mevalonic acid by way of isopentenyl diphosphate, farnesyl diphosphate and 2,3-oxidosqualene. The avenacin and phytosterol pathways then diverge with the cyclization of (3S)-2,3-epoxy-2,3-dihydrosqualene to form the β-amyrin needed for avenacin biosynthesis and the cycloartenol needed for phytosterol biosynthesis. The formation of avenacin from β-amyrin requires: (i) extensive oxyfunctionalization of the pentacyclic triterpenoid nucleus of b- amyrin, (ii) esterification of the partly or fully functionalized β-amyrin nucleus with either N-methylanthranilic acid, avenacin A-1 and B-1 or benzoic acid avenacin A-2 and B-2 [PMID 10872206].
